AGORA2 Streptococcus downei F0415: Terpenoid backbone biosynthesis
Organism: Streptococcus downei F0415
9 reactions and 1 gene.

reaction | equation | compartment | EC | gene rule | PMID
1-deoxy-D-xylulose 5-phosphate synthase | Glyceraldehyde 3-phosphate + proton + Pyruvate => Carbon dioxide + 1-deoxy-D-xylulose 5-phosphate | cytosol | 4.1.3.37 | Streptococcus_downei_F0415__.RAST.CDS.606 | -
1-deoxy-D-xylulose reductoisomerase | 1-deoxy-D-xylulose 5-phosphate + proton + Nicotinamide adenine dinucleotide phosphate - reduced => 2-C-methyl-D-erythritol 4-phosphate + Nicotinamide adenine dinucleotide phosphate | cytosol | 1.1.1.267 | - | -
2-C-methyl-D-erythritol 4-phosphate cytidylyltransferase | 2-C-methyl-D-erythritol 4-phosphate + CTP + proton => 4-(cytidine 5-diphospho)-2-C-methyl-D-erythritol + Diphosphate | cytosol | 2.7.7.60 | - | -
4-(cytidine 5-diphospho)-2-C-methyl-D-erythritol kinase | 4-(cytidine 5-diphospho)-2-C-methyl-D-erythritol + ATP => 2-phospho-4-(cytidine 5-diphospho)-2-C-methyl-D-erythritol + ADP + proton | cytosol | 2.7.1.148 | - | -
2-C-methyl-D-erythritol 2,4-cyclodiphosphate synthase | 2-phospho-4-(cytidine 5-diphospho)-2-C-methyl-D-erythritol => 2-C-methyl-D-erythritol 2,4-cyclodiphosphate + CMP | cytosol | 4.6.1.12 | - | -
2C-methyl-D-erythritol 2,4 cyclodiphosphate dehydratase | 2-C-methyl-D-erythritol 2,4-cyclodiphosphate + Nicotinamide adenine dinucleotide - reduced => 1-hydroxy-2-methyl-2-(E)-butenyl 4-diphosphate + Water + Nicotinamide adenine dinucleotide | cytosol | 1.17.7.1 | - | -
1-hydroxy-2-methyl-2-(E)-butenyl 4-diphosphate reductase (dmpp) | 1-hydroxy-2-methyl-2-(E)-butenyl 4-diphosphate + proton + Nicotinamide adenine dinucleotide - reduced => Dimethylallyl diphosphate + Water + Nicotinamide adenine dinucleotide | cytosol | 1.17.1.2 | - | -
prenyl transferase | Farnesyl diphosphate + 4 Isopentenyl diphosphate => all-trans-Heptaprenyl diphosphate + 4 Diphosphate | cytosol | 2.5.1.30 | - | -
all-trans-Heptaprenyltransferase | all-trans-Heptaprenyl diphosphate + Isopentenyl diphosphate => all-trans-Octaprenyl diphosphate + Diphosphate | cytosol | 2.5.1.90 | - | -